Alpha-ribazole biosynthesis in Blautia segnis

Class: Nucleoside biosynthesis. Proteins placed by automatic annotation (unreviewed entries).

Sub-pathway: alpha-ribazole from 5,6-dimethylbenzimidazole
Step 1 of 2: nicotinate-nucleotide--dimethylbenzimidazole phosphoribosyltransferase (EC 2.4.2.21). Genes: cobT (H8S54_07270, A0A8I0AIV1)
  5,6-dimethylbenzimidazole + nicotinate beta-D-ribonucleotide = alpha-ribazole 5'-phosphate + nicotinate + H(+) [RHEA:11196]
